Pathway: Monobactam biosynthesis - Mumia qirimensis
KEGG pathway mqr00261
Organism: Mumia qirimensis (Prokaryotes > Bacteria > Actinomycetota > Mumia)
The steps and any description are KEGG's general ones. This genome's genes are matched to them by orthology.
Only part of this genome's gene assignments is listed here.
Class: Metabolism > Biosynthesis of other secondary metabolites

[Reactions]
  Sulfate => Adenylyl sulfate. ATP + Sulfate <=> Diphosphate + Adenylyl sulfate (R00529, EC 2.7.7.4). Catalysed by sulfate adenylyltransferase subunit 1: AB3M34_03125; sulfate adenylyltransferase subunit 2: cysD (AB3M34_03130); sulfate adenylyltransferase: cysC (AB3M34_03145).
  Pyruvate + L-Aspartate 4-semialdehyde => (2S,4S)-4-Hydroxy-2,3,4,5-tetrahydrodipicolinate. L-Aspartate 4-semialdehyde + Pyruvate <=> (2S,4S)-4-Hydroxy-2,3,4,5-tetrahydrodipicolinate + H2O (R10147, EC 4.3.3.7). Catalysed by 4-hydroxy-tetrahydrodipicolinate synthase: AB3M34_15505.
  (2S,4S)-4-Hydroxy-2,3,4,5-tetrahydrodipicolinate => 2,3,4,5-Tetrahydrodipicolinate. 2,3,4,5-Tetrahydrodipicolinate + NAD+ + H2O <=> (2S,4S)-4-Hydroxy-2,3,4,5-tetrahydrodipicolinate + NADH + H+ (R04198, EC 1.17.1.8). Catalysed by 4-hydroxy-tetrahydrodipicolinate reductase: dapB (AB3M34_13620).
  (2S,4S)-4-Hydroxy-2,3,4,5-tetrahydrodipicolinate => 2,3,4,5-Tetrahydrodipicolinate. 2,3,4,5-Tetrahydrodipicolinate + NADP+ + H2O <=> (2S,4S)-4-Hydroxy-2,3,4,5-tetrahydrodipicolinate + NADPH + H+ (R04199, EC 1.17.1.8). Catalysed by 4-hydroxy-tetrahydrodipicolinate reductase: dapB.
